Pathogenic Escherichia coli infection - Budorcas taxicolor (takin)
KEGG pathway btax05130
Organism: Budorcas taxicolor (takin) (Eukaryotes > Animals > Mammals > Artiodactyla)
Genes are placed on KEGG's reference pathway by orthology. The organism may not use every step.
Class: Human Diseases > Infectious disease: bacterial

## Interactions and regulation (reference wiring, genes placed by orthology)
* SRC activates 128044372 [FCGR2A] by phosphorylation.
* 128044372 [FCGR2A] indirectly activates RAC1.
* RAC1 activates the complex of WASF1 group (WASF1, WASF2, WASF3, 128063929 [WASF2]) + ABI1 + NCKAP1L/NCKAP1 + CYFIP1/CYFIP2 + BRK1/128054894 [C3ORF10].
* CYTH3 group (CYTH3, CYTH4, CYTH2, CYTH1) activates ARF6.
* ARF6 activates ARF1/128064660 [ARF1_2].
* ARF1/128064660 [ARF1_2] activates the complex of WASF1 group + ABI1 + NCKAP1L/NCKAP1 + CYFIP1/CYFIP2 + BRK1/128054894 [C3ORF10].
* ARHGEF1 activates RHOA and CDC42.
* CDC42 indirectly activates ACTB/ACTG1.
* RHOA indirectly activates ACTB/ACTG1.
* WASF1 group activates ACTR2 group (ACTR2, ACTR3B, ACTR3, ARPC5L, ARPC5, ARPC4, ARPC3, ARPC1A, ARPC1B, ARPC2, 128061543 [ACTR3], 128051119 [ARPC4], 128052330 [ARPC3], 128052285 [ARPC1A_B], 128058627 [ARPC2]).
* ACTR2 group activates ACTB/ACTG1.
* MYO1G group (MYO1G, MYO1A, MYO1F, MYO1E, MYO1H, MYO1D, MYO1C, MYO1B, MYO5C, MYO5A, MYO5B, MYO6, MYO10, MYH11, MYH9, MYH14, MYH10) binds ACTB/ACTG1.
* RAC1 activates WASF2/128063929 [WASF2].
* WASF2/128063929 [WASF2] activates ACTR2 group.
* F2 activates LPAR1 group (LPAR1, LPAR2, LPAR4, LPAR5, F2R).
* LPAR1 group activates GNA12/GNA13.
* GNA12/GNA13 activates ARHGEF1/ARHGEF11/ARHGEF12.
* ARHGEF1/ARHGEF11/ARHGEF12 activates RHOA.
* RHOA activates ROCK1/ROCK2.
* 1-Acyl-sn-glycerol 3-phosphate activates LPAR1 group.
* NHERF1 activates EZR.
* EZR indirectly activates RHOA.
* TUBA8 group (TUBA8, TUBAL3, TUBA4A, 128048810 [TUBA], 128048811 [TUBA], 128048812 [TUBA], 128048813 [TUBA], 128062492 [TUBA], 128062504 [TUBA], 128068330 [TUBA]) inhibits ARHGEF2.
* ARHGEF2 activates RHOA.
* CDC42 activates WASL.
* WASL activates ACTR2 group.
* TUBB4A group (TUBB4A, TUBB, TUBB4B, TUBB1, TUBB6, 128055993 [TUBB], 128055999 [TUBB], 128063435 [TUBB]) inhibits ARHGEF2.
* IL1B activates IL1R1.
* IL1R1 activates the complex of MYD88 + TIRAP.
* PTPN6/PTPN11/128061515 [PTPN11] inhibits TRAF6.
* TRAF6 activates the complex of TAB1/TAB2/TAB3 + MAP3K7.
* The complex of TAB1/TAB2/TAB3 + MAP3K7 activates the complex of IKBKB + CHUK + IKBKG by phosphorylation.
* The complex of TAB1/TAB2/TAB3 + MAP3K7 indirectly activates MAPK3/MAPK1, MAPK8/MAPK10/MAPK9 and MAPK11 group (MAPK11, MAPK12, MAPK14, MAPK13).
* The complex of IKBKB + CHUK + IKBKG phosphorylates NFKBIA/NFKBIB.
* NFKBIA/NFKBIB dissociates from the complex of RELA + NFKB1.
* The complex of RELA + NFKB1 induces expression of TNF, IL1B, IL6 and CXCL8.
* MAPK8/MAPK10/MAPK9 activates FOS/JUN by phosphorylation.
* FOS/JUN induces expression of TNF, IL1B, IL6 and CXCL8.
* MAPK3/MAPK1 activates FOS/JUN by phosphorylation.
* MAPK11 group activates FOS/JUN by phosphorylation.
* NCK1/NCK2 activates WIPF1/WIPF3/WIPF2.
* WIPF1/WIPF3/WIPF2 activates WASL.
* Lipopolysaccharide activates TLR4.
* TLR4 activates the complex of MYD88 + TIRAP.
* TLR5 activates MYD88.
* MYD88 activates IRAK1/IRAK4.
* IRAK1/IRAK4 activates TRAF6.
* RPS3 activates RELA.
* TNF activates TNFRSF1A.
* TNFRSF1A activates TRADD and the complex of FADD + TRADD.
* TRADD activates TRAF2.
* TRAF2 activates RIPK1.
* RIPK1 activates the complex of TAB1/TAB2/TAB3 + MAP3K7.
* The complex of FADD + TRADD activates CASP8.
* CASP8 activates CASP3 and CASP7.
* GAPDH activates TRAF2.
* TNFSF10 activates 128052079 [TNFRSF10A_B]/128052097 [TNFRSF10A_B]/128052227 [TNFRSF10A_B].
* 128052079 [TNFRSF10A_B]/128052097 [TNFRSF10A_B]/128052227 [TNFRSF10A_B] activates FADD.
* FADD activates CASP8.
* FASLG activates FAS.
* FAS activates FADD.
* TMBIM6 inhibits BAK1 and BAX.
* BAX indirectly activates 128046227 [CYC] group (128046227 [CYC], 128053843 [CYC], 128053924 [CYC], 128054019 [CYC], 128069489 [CYC]).
* 128046227 [CYC] group activates CASP9.
* CASP9 activates CASP3 and CASP7.
* BAK1 indirectly activates 128046227 [CYC] group.
* ABCF2 indirectly inhibits CASP9.
* NLRP3 activates the complex of 128043606 [PYCARD] + CASP1.
* Lipopolysaccharide activates 128060611 [CASP4].
* 128060611 [CASP4] activates CASP1.
* CASP1 activates IL18 and IL1B.

## Genes
* GAPDH (128047630): glyceraldehyde-3-phosphate dehydrogenase [K00134; EC 1.2.1.12]
* F2 (128060803): prothrombin [K01313; EC 3.4.21.5]
* CASP1 (128060592): caspase-1 [K01370; EC 3.4.22.36]
* BAX (128064207): apoptosis regulator BAX [K02159]
* CASP3 (128068336): caspase-3 [K02187; EC 3.4.22.56]
* FADD (128068641): FAS-associated death domain protein [K02373]
* NFKB1 (128049417): nuclear factor NF-kappa-B p105 subunit isoform X1 [K02580]
* NFKBIB (128063416): NF-kappa-B inhibitor beta [K02581]
* RIPK1 (128055992): receptor-interacting serine/threonine-protein kinase 1 isoform X1 [K02861; EC 2.7.11.1]
* RPS3 (128060066): small subunit ribosomal protein S3e [K02985]
* TNF (128056772): tumor necrosis factor [K03156]
* TNFRSF1A (128047668): tumor necrosis factor receptor superfamily member 1A isoform X1 [K03158]
* TRADD (128063092): tumor necrosis factor receptor type 1-associated DEATH domain protein [K03171]
* TRAF2 (128055475): TNF receptor-associated factor 2 [K03173; EC 2.3.2.27]
* TRAF6 (128060227): TNF receptor-associated factor 6 [K03175; EC 2.3.2.27]
* F2R (128054190): proteinase-activated receptor 1 [K03914]
* LPAR4 (128070397): lysophosphatidic acid receptor 4 [K04275]
* LPAR1 (128052575): lysophosphatidic acid receptor 1 [K04289]
* LPAR2 (128051634): lysophosphatidic acid receptor 2 [K04291]
* GNA12 (128064366): guanine nucleotide-binding protein subunit alpha-12 [K04346]
* MAPK3 (128043958): mitogen-activated protein kinase 3 [K04371; EC 2.7.11.24]
* MAPK1 (128062160): mitogen-activated protein kinase 1 [K04371; EC 2.7.11.24]
* FOS (128053951): protein c-Fos [K04379]
* IL1R1 (128056062): interleukin-1 receptor type 1 isoform X1 [K04386]
* FASLG (128061812): tumor necrosis factor ligand superfamily member 6 [K04389]
* FAS (128067871): tumor necrosis factor receptor superfamily member 6 [K04390]
* RAC1 (128043471): ras-related C3 botulinum toxin substrate 1 [K04392]
* CDC42 (128066401): cell division control protein 42 homolog isoform X1 [K04393]
* 128060611: caspase-13 [K04394; EC 3.4.22.57, 3.4.22.64]
* CASP7 (128067718): caspase-7 isoform X1 [K04397; EC 3.4.22.60]
* CASP8 (128064775): caspase-8 [K04398; EC 3.4.22.61]
* CASP9 (128061241): caspase-9 [K04399; EC 3.4.22.62]
* TAB1 (128049014): TGF-beta-activated kinase 1 and MAP3K7-binding protein 1 [K04403]
* TAB2 (128053126): TGF-beta-activated kinase 1 and MAP3K7-binding protein 2 [K04404]
* PAK1 (128068496): serine/threonine-protein kinase PAK 1 [K04409; EC 2.7.11.1]
* PAK2 (128057235): serine/threonine-protein kinase PAK 2 [K04410; EC 2.7.11.1]
* MAP3K7 (128053252): mitogen-activated protein kinase kinase kinase 7 [K04427; EC 2.7.11.25]
* MAPK8 (128047244): mitogen-activated protein kinase 8 isoform X1 [K04440; EC 2.7.11.24]
* MAPK10 (128049619): mitogen-activated protein kinase 10 [K04440; EC 2.7.11.24]
* MAPK9 (128051495): mitogen-activated protein kinase 9 isoform X1 [K04440; EC 2.7.11.24]
* MAPK11 (128047426): mitogen-activated protein kinase 11 [K04441; EC 2.7.11.24]
* MAPK12 (128048391): mitogen-activated protein kinase 12 [K04441; EC 2.7.11.24]
* MAPK14 (128055294): mitogen-activated protein kinase 14 [K04441; EC 2.7.11.24]
* MAPK13 (128055801): mitogen-activated protein kinase 13 [K04441; EC 2.7.11.24]
* JUN (128044447): transcription factor Jun [K04448]
* CHUK (128067677): inhibitor of nuclear factor kappa-B kinase subunit alpha isoform X1 [K04467; EC 2.7.11.10]
* RHOA (128044567): transforming protein RhoA [K04513]
* ROCK1 (128067328): rho-associated protein kinase 1 [K04514; EC 2.7.11.39]
* IL1B (128056569): interleukin-1 beta [K04519]
* GNA13 (128064617): guanine nucleotide-binding protein subunit alpha-13 [K04639]
* TNFSF10 (128055119): tumor necrosis factor ligand superfamily member 10 [K04721]
* 128052079: tumor necrosis factor receptor superfamily member 10A/B [K04722]
* 128052097: tumor necrosis factor receptor superfamily member 10A/B [K04722]
* 128052227: tumor necrosis factor receptor superfamily member 10A/B [K04722]
* MYD88 (128049046): myeloid differentiation primary response protein MyD88 [K04729]
* IRAK1 (128069805): interleukin-1 receptor-associated kinase 1 [K04730; EC 2.7.11.1]
* IRAK4 (128048533): interleukin-1 receptor-associated kinase 4 [K04733; EC 2.7.11.1]
* NFKBIA (128066643): NF-kappa-B inhibitor alpha [K04734]
* RELA (128068546): transcription factor p65 [K04735]
* TIRAP (128068984): toll/interleukin-1 receptor domain-containing adapter protein isoform X1 [K05403]
* IL6 (128046952): interleukin-6 [K05405]
* IL18 (128060832): interleukin-18 [K05482]
* BAIAP2 (128064998): brain-specific angiogenesis inhibitor 1-associated protein 2 isoform X1 [K05627]
* ACTB (128043956): actin, cytoplasmic 1 [K05692]
* ACTG1 (128064385): actin, cytoplasmic 2 [K05692]
* PTPN6 (128047743): tyrosine-protein phosphatase non-receptor type 6 [K05697; EC 3.1.3.48]
* TJP1 (128066996): tight junction protein ZO-1 isoform X1 [K05701]
* FYN (128053552): tyrosine-protein kinase Fyn isoform X1 [K05703; EC 2.7.10.2]
* SRC (128058174): proto-oncogene tyrosine-protein kinase Src [K05704; EC 2.7.10.2]
* ITGB1 (128058839): integrin beta-1 isoform X1 [K05719]
* PAK3 (128069841): serine/threonine-protein kinase PAK 3 [K05733; EC 2.7.11.1]
* 128063929: LOW QUALITY PROTEIN: actin-binding protein WASF2-like [K05748]
* WASF2 (128065181): actin-binding protein WASF2 [K05748]
* CYFIP1 (128043924): cytoplasmic FMR1-interacting protein 1 isoform X1 [K05749]
* CYFIP2 (128050390): cytoplasmic FMR1-interacting protein 2 [K05749]
* NCKAP1L (128047955): nck-associated protein 1-like [K05750]
* NCKAP1 (128063083): nck-associated protein 1 [K05750]
* BRK1 (128047551): protein BRICK1 [K05752]
* 128054894: chromosome 3 open reading frame 10 [K05752]
* WASF1 (128053380): actin-binding protein WASF1 [K05753]
* ARPC5L (128056088): actin-related protein 2/3 complex subunit 5-like protein [K05754]
* ARPC5 (128061514): actin-related protein 2/3 complex subunit 5 [K05754]
* ARPC4 (128043440): actin-related protein 2/3 complex subunit 4 [K05755]
* 128051119: actin-related protein 2\/3 complex subunit 4-like [K05755]
* 128052330: actin-related protein 2\/3 complex subunit 3 [K05756]
* ARPC3 (128062574): actin-related protein 2/3 complex subunit 3 [K05756]
* 128052285: actin-related protein 2\/3 complex subunit 1A-like [K05757]
* ARPC1A (128064601): actin-related protein 2/3 complex subunit 1A [K05757]
* ARPC1B (128066903): actin-related protein 2/3 complex subunit 1B [K05757]
* 128058627: actin-related protein 2\/3 complex subunit 2 [K05758]
* ARPC2 (128068927): actin-related protein 2/3 complex subunit 2 [K05758]
* WASF3 (128057529): actin-binding protein WASF3 isoform X1 [K06083]
* CLDN15 (128043476): claudin-15 [K06087]
* CLDN19 (128045323): claudin-19 [K06087]
* CLDN12 (128046977): claudin-12 [K06087]
* CLDN20 (128053348): claudin-20 [K06087]
* CLDN1 (128053974): claudin-1 [K06087]
* CLDN11 (128054860): claudin-11 [K06087]
* CLDN14 (128055155): claudin-14 [K06087]
* CLDN8 (128055385): claudin-8 [K06087]
* CLDN18 (128055558): claudin-18 [K06087]
* CLDN17 (128056077): claudin-17 [K06087]
* CLDN16 (128056774): claudin-16 [K06087]
* 128057730: claudin-10 [K06087]
* CLDN10 (128057778): claudin-10 [K06087]
* CLDN25 (128060956): putative claudin-25 [K06087]
* CLDN3 (128062032): claudin-3 [K06087]
* CLDN4 (128062035): claudin-4 [K06087]
* CLDN5 (128062312): claudin-5 [K06087]
* CLDN7 (128065499): claudin-7 [K06087]
* 128068366: putative claudin-24 [K06087]
* 128068371: claudin-22-like [K06087]
* CLDN23 (128068401): claudin-23 [K06087]
* CLDN6 (128069408): claudin-6 [K06087]
* CLDN9 (128069418): claudin-9 [K06087]
* CLDN34 (128069675): claudin-34 [K06087]
* CLDN2 (128070530): claudin-2 [K06087]
* OCLN (128066138): occludin [K06088]
* HCLS1 (128047701): hematopoietic lineage cell-specific protein [K06106]
* CTTN (128068664): src substrate cortactin isoform X1 [K06106]
* ABCF2 (128046380): ATP-binding cassette sub-family F member 2 [K06185]
* 128044372: low affinity immunoglobulin gamma Fc region receptor II-like [K06472]
* ABL1 (128056857): tyrosine-protein kinase ABL1 isoform X1 [K06619; EC 2.7.10.2]
* IKBKB (128068238): inhibitor of nuclear factor kappa-B kinase subunit beta isoform X1 [K07209; EC 2.7.11.10]
* IKBKG (128069947): NF-kappa-B essential modulator isoform X1 [K07210]
* 128061515: tyrosine-protein phosphatase non-receptor type 11-like isoform X1 [K07293; EC 3.1.3.48]
* PTPN11 (128062064): tyrosine-protein phosphatase non-receptor type 11 isoform X1 [K07293; EC 3.1.3.48]
* NCK1 (128049671): cytoplasmic protein NCK1 [K07365]
* TUBA8 (128047715): tubulin alpha-8 chain [K07374]
* 128048810: tubulin alpha-1C chain isoform X1 [K07374]
* 128048811: tubulin alpha-1C chain-like [K07374]
* 128048812: tubulin alpha-1B chain [K07374]
* 128048813: tubulin alpha-1A chain isoform X1 [K07374]
* TUBAL3 (128058048): tubulin alpha chain-like 3 [K07374]
* 128062492: tubulin alpha-3 chain [K07374]
* 128062504: tubulin alpha-3 chain-like [K07374]
* TUBA4A (128063978): tubulin alpha-4A chain isoform X1 [K07374]
* 128068330: tubulin alpha-1D chain [K07374]
* TUBB4A (128050745): tubulin beta-4A chain [K07375]
* TUBB (128055095): tubulin beta chain [K07375]
* TUBB4B (128055224): tubulin beta-4B chain [K07375]
* 128055993: tubulin beta-2A chain isoform X1 [K07375]
* 128055999: tubulin beta-2B chain-like [K07375]
* TUBB1 (128058492): tubulin beta-1 chain [K07375]
* 128063435: tubulin beta-3 chain [K07375]
* TUBB6 (128067310): tubulin beta-6 chain [K07375]
* ARHGEF12 (128060102): rho guanine nucleotide exchange factor 12 isoform X1 [K07532]
* RAB1A (128055355): ras-related protein Rab-1A [K07874]
* ARF1 (128051338): ADP-ribosylation factor 1 [K07937]
* 128064660: ADP-ribosylation factor 2 [K07937]
* ARF6 (128053987): ADP-ribosylation factor 6 [K07941]
* EZR (128053049): ezrin [K08007]
* LPAR5 (128048822): lysophosphatidic acid receptor 5 [K08390]
* 128046227: cytochrome c [K08738]
* 128053843: cytochrome c [K08738]
* 128053924: cytochrome c [K08738]
* 128054019: cytochrome c [K08738]
* 128069489: cytochrome c [K08738]
* CXCL8 (128049958): interleukin-8 [K10030]
* TLR4 (128052396): toll-like receptor 4 [K10160]
* TLR5 (128061653): toll-like receptor 5 [K10168]
* MYH11 (128043499): myosin-11 isoform X1 [K10352]
* MYH9 (128047692): myosin-9 isoform X1 [K10352]
* MYH14 (128063353): myosin-14 [K10352]
* MYH10 (128065145): myosin-10 isoform X1 [K10352]
* MYO1G (128046396): unconventional myosin-Ig [K10356]
* MYO1A (128048612): unconventional myosin-Ia [K10356]
* MYO1F (128050618): unconventional myosin-If [K10356]
* MYO1E (128053890): unconventional myosin-Ie [K10356]
* MYO1H (128062113): unconventional myosin-Ih [K10356]
* MYO1D (128064437): unconventional myosin-Id [K10356]
* MYO1C (128065585): unconventional myosin-Ic isoform X1 [K10356]
* MYO1B (128066110): unconventional myosin-Ib [K10356]
* MYO5C (128054012): unconventional myosin-Vc [K10357]
* MYO5A (128054622): unconventional myosin-Va [K10357]
* MYO5B (128067287): LOW QUALITY PROTEIN: unconventional myosin-Vb [K10357]
* MYO6 (128053198): unconventional myosin-VI [K10358]
* 128043281: LOW QUALITY PROTEIN: nucleolin-like [K11294]
* 128043287: LOW QUALITY PROTEIN: nucleolin-like [K11294]
* NUCLEOLIN (128063746): nucleolin [K11294]
* ARHGEF1 (128063153): rho guanine nucleotide exchange factor 1 isoform X1 [K12330]
* ARHGEF11 (128045815): rho guanine nucleotide exchange factor 11 isoform X1 [K12331]
* MYO10 (128066070): unconventional myosin-X [K12559]
* ARHGEF2 (128044337): rho guanine nucleotide exchange factor 2 isoform X1 [K12791]
* TAB3 (128070203): TGF-beta-activated kinase 1 and MAP3K7-binding protein 3 isoform X1 [K12793]
* 128043606: apoptosis-associated speck-like protein containing a CARD [K12799]
* NLRP3 (128051444): NACHT, LRR and PYD domains-containing protein 3 [K12800]
* NAIP (128066189): baculoviral IAP repeat-containing protein 1 [K12807]
* NHERF1 (128064937): sodium/hydrogen exchange regulatory cofactor NHE-RF1 [K13365]
* SEC24C (128047755): protein transport protein Sec24C isoform X1 [K14007]
* SEC24B (128049402): protein transport protein Sec24B isoform X1 [K14007]
* SEC24D (128050089): protein transport protein Sec24D [K14007]
* SEC24A (128050281): protein transport protein Sec24A [K14007]
* BAK1 (128056082): bcl-2 homologous antagonist/killer isoform X1 [K14021]
* ACTR2 (128055441): actin-related protein 2 isoform X1 [K17260]
* ROCK2 (128055373): rho-associated protein kinase 2 [K17388; EC 2.7.11.39]
* CYTH3 (128043466): cytohesin-3 isoform X1 [K18441]
* CYTH4 (128047768): cytohesin-4 [K18441]
* CYTH2 (128062957): cytohesin-2 [K18441]
* CYTH1 (128065356): cytohesin-1 isoform X1 [K18441]
* ACTR3B (128047021): actin-related protein 3B isoform X1 [K18584]
* 128061543: actin-related protein 3-like [K18584]
* ACTR3 (128066761): actin-related protein 3 [K18584]
* WIPF1 (128043298): WAS/WASL-interacting protein family member 1 [K19475]
* WIPF3 (128046434): WAS/WASL-interacting protein family member 3 [K19475]
* WIPF2 (128065048): WAS/WASL-interacting protein family member 2 [K19475]
* NCK2 (128055816): cytoplasmic protein NCK2 [K19862]
* BAIAP2L1 (128043458): brain-specific angiogenesis inhibitor 1-associated protein 2-like protein 1 [K20127]
* TMED10 (128054032): transmembrane emp24 domain-containing protein 10 [K20352]
* TMBIM6 (128047613): Bax inhibitor 1 [K21889]
* WASL (128046475): actin nucleation-promoting factor WASL [K23612]
* ABI1 (128058307): abl interactor 1 [K23649]
